Nitrotoluene degradation - Streptacidiphilus sp. P02-A3a
KEGG pathway strh00633
Organism: Streptacidiphilus sp. P02-A3a (Prokaryotes > Bacteria > Actinomycetota > Streptacidiphilus)
Derived from the reference map by orthology, which does not show that the pathway is active here.
Class: Metabolism > Xenobiotics biodegradation and metabolism

Reactions
  Trinitrotoluene => 4-Hydroxylamino-2,6-dinitrotoluene. Trinitrotoluene + 2 NADPH + 2 H+ <=> 4-Hydroxylamino-2,6-dinitrotoluene + 2 NADP+ + H2O (R08014, EC 1.-.-.-). Catalysed by N-ethylmaleimide reductase: GXP74_20450, GXP74_20925, GXP74_22600.
  2,4-Diamino-6-nitrotoluene <=> 2,4-Diamino-6-hydroxylaminotoluene (R08034, EC 1.12.99.6). Catalysed by hydrogenase large subunit: GXP74_16650; hydrogenase small subunit: GXP74_16645.
  Trinitrotoluene => 4-Hydroxylamino-2,6-dinitrotoluene. Trinitrotoluene + 2 NADH + 2 H+ <=> 4-Hydroxylamino-2,6-dinitrotoluene + 2 NAD+ + H2O (R08017, EC 1.-.-.-). Catalysed by N-ethylmaleimide reductase: GXP74_20450, GXP74_20925, GXP74_22600.
  Trinitrotoluene => 2-Hydroxylamino-4,6-dinitrotoluene. Trinitrotoluene + 2 NADH + 2 H+ <=> 2-Hydroxylamino-4,6-dinitrotoluene + 2 NAD+ + H2O (R08042, EC 1.-.-.-). Catalysed by N-ethylmaleimide reductase: GXP74_20450, GXP74_20925, GXP74_22600.
